Pathway: Carbapenem biosynthesis - Flavivirga abyssicola
KEGG pathway fay00332
Organism: Flavivirga abyssicola (Prokaryotes > Bacteria > Bacteroidota > Flavivirga)
Projected from a reference pathway through KEGG orthologs, so not all of it need apply to this organism.
Class: Metabolism > Biosynthesis of other secondary metabolites

Carbapenems are broad-spectrum beta-lactam antibiotics, which are often considered as the antibiotics of last resort. A naturally occurring carbapenem, thienamycin, was first discovered in Streptomyces cattleya. This diagram shows how a simple carbapenem, carbapenem-3-carboxylate, is synthesized from malonyl-CoA and pyrroline-5-carboxylate. For structurally complex carbapenems, such as thienamycin, olivanic acid, epi-thienamycin and carbapenems of the OA-6129 group, uncertainty remains about the mechanism and timing for the inversion of the C-5 carbapenam bridgehead, the desaturation of the C-2/C-3 bond and the attachment of the C-2 and C-6 side chains.

## Reactions
  L-Glutamate => L-Glutamyl 5-phosphate. ATP + L-Glutamate <=> ADP + L-Glutamyl 5-phosphate (R00239, EC 2.7.2.11). Catalysed by glutamate 5-kinase: proB (Q4Q34_10035).
  L-Glutamyl 5-phosphate => L-Glutamate 5-semialdehyde. L-Glutamate 5-semialdehyde + Orthophosphate + NADP+ <=> L-Glutamyl 5-phosphate + NADPH + H+ (R03313, EC 1.2.1.41). Catalysed by glutamate-5-semialdehyde dehydrogenase: Q4Q34_10030.
